One subsystem of AGORA2 Paeniclostridium sordellii W3026, a genome-scale metabolic model of Paeniclostridium sordellii W3026, version 2.01: 5 reactions and 5 genes.
Reactions are grouped by the subsystem they have in other AGORA2 strains.

1. Histidase, EC 4.3.1.3
   L-histidine => Ammonium + Urocanate  (cytoplasm)
   Genes: Paeniclostridium_sordellii_W3026__.RAST.CDS.2467
   MetaNetX MNXR83116

2. Urocanase, EC 4.2.1.49
   H2O + Urocanate => 4-Imidazolone-5-propanoate  (cytoplasm)
   Genes: Paeniclostridium_sordellii_W3026__.RAST.CDS.2468
   KEGG R02914; MetaNetX MNXR105150

3. Imidazolonepropionase, EC 3.5.2.7
   4-Imidazolone-5-propanoate + H2O => N-Formimidoyl-L-glutamate + H+  (cytoplasm)
   Genes: Paeniclostridium_sordellii_W3026__.RAST.CDS.2470
   Rhea 23663; KEGG R02288; MetaNetX MNXR100896

4. histidinol-phosphatase, EC 3.1.3.15
   H2O + L-Histidinol phosphate => L-Histidinol + phosphate  (cytoplasm)
   Genes: Paeniclostridium_sordellii_W3026__.RAST.CDS.1003
   MetaNetX MNXR2969

5. Imidazole Acetaldeyde Dehydrogenase, EC 1.2.1.3
   H2O + imidazole-4-acetaldehyde + NAD+ => 2 H+ + imidazol-4-ylacetate + NADH  (cytoplasm)
   Genes: Paeniclostridium_sordellii_W3026__.RAST.CDS.2016
   Rhea 31062; KEGG R04065; MetaNetX MNXR95745

Genes: Paeniclostridium_sordellii_W3026__.RAST.CDS.2467, Paeniclostridium_sordellii_W3026__.RAST.CDS.1003, Paeniclostridium_sordellii_W3026__.RAST.CDS.2016, Paeniclostridium_sordellii_W3026__.RAST.CDS.2470, Paeniclostridium_sordellii_W3026__.RAST.CDS.2468

Subsystem: Histidine metabolism